MapMan bin: Multi-process regulation > circadian clock system > light-dependent circadian clock regulator (XCT)
Species: Malus domestica
Database: MapMan bin assignment (PLAZA 5.0)
Identifier: 27.1.9
Parent bin: Multi-process regulation > circadian clock system

Genes assigned to this bin (2):
- MD12G1008800
- MD14G1006100
